Histidine metabolism in Oleiphilus messinensis ME102
Subsystem of EMBL GEMs Oleiphilus messinensis ME102, a genome-scale metabolic model of Oleiphilus messinensis ME102. It holds 15 reactions and 19 genes.
The model file names no subsystems; reactions are grouped by the subsystem or pathway that their identifiers have in BiGG, VMH, KEGG or MetaCyc, so a group may be only a fragment of its pathway.

1. Allantoate amidinohydrolase  reversible (ALLTAHr), EC 3.5.3.4
   Allantoate + H2O ⇌ (-)-Ureidoglycolate + Urea  (cytosol)
   Genes: WP_087462598.1

2. Phosphoribosylpyrophosphate synthetase (PRPPS), EC 2.7.6.1
   ATP + Alpha-D-Ribose 5-phosphate ⇌ AMP + H+ + 5-Phospho-alpha-D-ribose 1-diphosphate  (cytosol)
   Genes: WP_087460389.1 or WP_087460590.1

3. ATP phosphoribosyltransferase (ATPPRT), EC 2.4.2.17
   ATP + 5-Phospho-alpha-D-ribose 1-diphosphate → Diphosphate + 1-(5-Phosphoribosyl)-ATP  (cytosol)
   Genes: WP_087461020.1

4. Phosphoribosyl-ATP pyrophosphatase (PRATPP), EC 3.6.1.31
   H2O + 1-(5-Phosphoribosyl)-ATP → H+ + Diphosphate + 1-(5-Phosphoribosyl)-AMP  (cytosol)
   Genes: WP_087460225.1

5. Phosphoribosyl-AMP cyclohydrolase (PRAMPC), EC 3.5.4.19
   H2O + 1-(5-Phosphoribosyl)-AMP → 1-(5-Phosphoribosyl)-5-[(5-phosphoribosylamino)methylideneamino]imidazole-4-carboxamide  (cytosol)
   Genes: WP_087464336.1

6. 1-(5-phosphoribosyl)-5-[(5-phosphoribosylamino)methylideneamino)imidazole-4-carboxamide isomerase (PRMICI), EC 5.3.1.16
   1-(5-Phosphoribosyl)-5-[(5-phosphoribosylamino)methylideneamino]imidazole-4-carboxamide ⇌ 5-[(5-phospho-1-deoxyribulos-1-ylamino)methylideneamino]-1-(5-phosphoribosyl)imidazole-4-carboxamide  (cytosol)
   Genes: WP_087461922.1

7. Imidazole-glycerol-3-phosphate synthase (IG3PS), EC 4.1.3.-
   L-Glutamine + 5-[(5-phospho-1-deoxyribulos-1-ylamino)methylideneamino]-1-(5-phosphoribosyl)imidazole-4-carboxamide → 5-Amino-1-(5-Phospho-D-ribosyl)imidazole-4-carboxamide + D-erythro-1-(Imidazol-4-yl)glycerol 3-phosphate + L-Glutamate + H+  (cytosol)
   Genes: WP_087464211.1 or WP_087464708.1 or (WP_087462976.1 and WP_087464595.1) or (WP_087464211.1 and WP_087464708.1) or (WP_087464231.1 and WP_087464708.1)

8. Imidazoleglycerol-phosphate dehydratase (IGPDH), EC 4.2.1.19
   D-erythro-1-(Imidazol-4-yl)glycerol 3-phosphate → H2O + 3-(Imidazol-4-yl)-2-oxopropyl phosphate  (cytosol)
   Genes: WP_087462977.1

9. Histidinol-phosphate transaminase (HSTPT), EC 2.6.1.9
   L-Glutamate + 3-(Imidazol-4-yl)-2-oxopropyl phosphate → 2-Oxoglutarate + L-Histidinol phosphate  (cytosol)
   Genes: WP_087462338.1

10. Histidinol-phosphatase (HISTP), EC 3.1.3.15
   H2O + L-Histidinol phosphate → L-Histidinol + Phosphate  (cytosol)
   Genes: WP_087459371.1 or WP_087463278.1

11. Histidinol dehydrogenase (HISTD), EC 1.1.1.23
   H2O + L-Histidinol + 2 NAD+ → 3 H+ + L-Histidine + 2 NADH  (cytosol)
   Genes: WP_087461021.1

12. Histidase r (HISDr), EC 4.3.1.3
   L-Histidine → Ammonium + Urocanate  (cytosol)
   Genes: WP_087460251.1

13. Urocanase (URCN), EC 4.2.1.49
   H2O + Urocanate → 4-Imidazolone-5-propanoate  (cytosol)

14. Imidazolonepropionase (IZPN), EC 3.5.2.7
   H2O + 4-Imidazolone-5-propanoate → H+ + N-Formimidoyl-L-glutamate  (cytosol)
   Genes: WP_087464190.1

15. Formimidoylglutamase (FGLU), EC 3.5.3.8
   H+ + H2O + N-Formimidoyl-L-glutamate → L-Glutamate + Formamide  (cytosol)

Genes: WP_087462598.1, WP_087461020.1, WP_087460251.1, WP_087461021.1, WP_087459371.1, WP_087463278.1, WP_087462338.1, WP_087464211.1, WP_087464708.1, WP_087462976.1, WP_087464595.1, WP_087464231.1, WP_087462977.1, WP_087464190.1, WP_087464336.1, WP_087460225.1, WP_087461922.1, WP_087460389.1, WP_087460590.1